1-deoxy-D-xylulose 5-phosphate biosynthesis in Alkalicoccobacillus porphyridii

Class: Metabolic intermediate biosynthesis. Proteins placed by automatic annotation (unreviewed entries).

Sub-pathway: 1-deoxy-D-xylulose 5-phosphate from D-glyceraldehyde 3-phosphate and pyruvate
Step 1 of 1: 1-deoxy-D-xylulose-5-phosphate synthase (EC 2.2.1.7). Genes: dxs (FN960_16960, A0A553ZVD4)
  D-glyceraldehyde 3-phosphate + pyruvate + H(+) = 1-deoxy-D-xylulose 5-phosphate + CO2 [RHEA:12605]
